A KEGG organism pathway
Organism: Nitrobacter hamburgensis (Prokaryotes > Bacteria > Alphaproteobacteria > Nitrobacter)
The steps and any description are KEGG's general ones. This genome's genes are matched to them by orthology.

Interactions and regulation (reference wiring, genes placed by orthology):
Key: -> activation, -| inhibition, => induced expression, =| repressed expression, --- binding, -+- dissociation, ..> indirect effect, -/- lost interaction, ... state change.
Nham_0439 [ptsH] -> Nham_0440 [manXa] (phosphorylation)
Nham_0440 [manXa] is linked to D-Mannose 6-phosphate (relation type not given)
D-Mannose is linked to Nham_0440 [manXa] (relation type not given)
Nitrogen is linked to Nham_0171 [ptsN] (relation type not given)

Genes:
Nham_0439: HPrNtr [K02784]
Nham_0440: PTS system fructose subfamily IIA component [K02793; EC 2.7.1.191]
Nham_0471: PTSINtr with GAF domain, PtsP [K08484; EC 2.7.3.9]
Nham_0171: PTS IIA-like nitrogen-regulatory protein PtsN [K02806; EC 2.7.1.-]

Compounds on the reference map, across all species:
Pyruvate; D-Glucose; Ascorbate; Phosphoenolpyruvate; Sucrose; D-Glucose 6-phosphate; D-Fructose; N-Acetyl-D-glucosamine; D-Mannose; Cellobiose; Maltose; Lactose; D-Mannose 6-phosphate; D-Glucosamine; D-Glucosamine 6-phosphate; N-Acetyl-D-glucosamine 6-phosphate; Mannitol; D-Mannitol 1-phosphate; alpha,alpha'-Trehalose 6-phosphate; Nitrogen; D-Sorbitol; beta-D-Glucoside; alpha,alpha-Trehalose; D-Fructose 1-phosphate; Sorbitol 6-phosphate; N-Acetyl-D-galactosamine; Phospho-beta-D-glucoside; Salicin; Sorbose; Galactitol; D-Galactosamine; N-Acetylmuramate; Sorbose 1-phosphate; Lactose 6'-phosphate; Maltose 6-phosphate; Arbutin; Arbutin 6-phosphate; Salicin 6-phosphate; Galactitol 1-phosphate; N-Acetyl-D-galactosamine 6-phosphate; D-Galactosamine 6-phosphate; 2-O-(alpha-D-Mannosyl)-D-glycerate; L-Ascorbate 6-phosphate; Sucrose 6-phosphate; N-Acetylmuramic acid 6-phosphate; 2-O-(6-Phospho-alpha-mannosyl)-D-glycerate

The pathway described above: Phosphotransferase system (PTS) - Nitrobacter hamburgensis
KEGG pathway nha02060
Class: Environmental Information Processing > Membrane transport

The phosphoenolpyruvate (PEP)-dependent phosphotransferase system (PTS) is a major mechanism used by bacteria for uptake of carbohydrates, particularly hexoses, hexitols, and disaccharides, where the source of energy is from PEP. The PTS consists of two general components, enzyme I (EI) and histidine phosphocarrier protein (HPr), and of membrane-bound sugar specific permeases (enzymes II). Each enzyme II (EII) complex consists of one or two hydrophobic integral membrane domains (domains C and D) and two hydrophilic domains (domains A and B). EII complexes may exist as distinct proteins or as a single multidomain protein. The PTS catalyzes the uptake of carbohydrates and their conversion into their respective phosphoesters during transport. There are four successive phosphoryl transfers in the PTS. Initial autophosphorylation of EI, using PEP as a substrate, is followed by transfer of the phosphoryl group from EI to HPr. EIIA catalyzes the self-phosphoryl transfer from HPr after which the phosphoryl group is transferred to histidine or cysteine residues of EIIB. The sugar is transported through the membrane-bound EIIC and is phosphorylated by the appropriate sugar-specific EIIB.
